23S rRNA modification in Phyllobacterium zundukense Tri-48 RCAM 03910

Genome GCF_002764115.1 (Alphaproteobacteria); 6 of 12 orthologous groups present.

- RlmE, 23S rRNA U2552 (ribose-2'-O)-methylase RlmE/FtsJ (COG0293; EC 2.1.1.166): BLM14_RS13845 (WP_099999887.1, 233 aa)
  uridine(2552) in 23S rRNA + S-adenosyl-L-methionine = 2'-O-methyluridine(2552) in 23S rRNA + S-adenosyl-L-homocysteine + H(+)
- RlmH, 23S rRNA pseudoU1915 N3-methylase RlmH (COG1576; EC 2.1.1.177): BLM14_RS00630 (WP_099997636.1, 160 aa)
  pseudouridine(1915) in 23S rRNA + S-adenosyl-L-methionine = N(3)-methylpseudouridine(1915) in 23S rRNA + S-adenosyl-L-homocysteine + H(+)
- RlmJ, 23S rRNA A2030 N6-methylase RlmJ (COG2961; EC 2.1.1.266): BLM14_RS11305 (WP_099999449.1, 286 aa)
  adenosine(2030) in 23S rRNA + S-adenosyl-L-methionine = N(6)-methyladenosine(2030) in 23S rRNA + S-adenosyl-L-homocysteine + H(+)
- RlmK, 23S rRNA G2069 N7-methylase RlmK or C1962 C5-methylase RlmI (COG1092; EC 2.1.1.264): BLM14_RS16935 (WP_237143563.1, 321 aa)
  guanosine(2069) in 23S rRNA + S-adenosyl-L-methionine = N(2)-methylguanosine(2069) in 23S rRNA + S-adenosyl-L-homocysteine + H(+)
- RlmN, 23S rRNA A2503 and tRNA A37 adenine C2-methylase RlmN (COG0820; EC 2.1.1.192): BLM14_RS19340 (WP_100000868.1, 412 aa)
  (1) adenosine(2503) in 23S rRNA + 2 reduced [2Fe-2S]-[ferredoxin] + 2 S-adenosyl-L-methionine = 2-methyladenosine(2503) in 23S rRNA + 5'-deoxyadenosine + L-methionine + 2 oxidized [2Fe-2S]-[ferredoxin] + S-adenosyl-L-homocysteine. (2) adenosine(37) in tRNA + 2 reduced [2Fe-2S]-[ferredoxin] + 2 S-adenosyl-L-methionine = 2-methyladenosine(37) in tRNA + 5'-deoxyadenosine + L-methionine + 2 oxidized [2Fe-2S]-[ferredoxin] + S-adenosyl-L-homocysteine
- RluA, 23S rRNA- or tRNA-specific pseudouridine synthase RluA (COG0564; EC 5.4.99.28;EC 5.4.99.29): BLM14_RS01705 (WP_099997818.1, 334 aa), BLM14_RS09500 (WP_099999139.1, 328 aa)
  uridine(32) in tRNA = pseudouridine(32) in tRNA; uridine(746) in 23S rRNA = pseudouridine(746) in 23S rRNA
Not found in this genome: RlmF (COG3129), RlmL (COG0116), RlmM (COG2933), RlhA (COG0826), MrnC (COG1939), YhaM (COG3481)
